Isopentenyl diphosphate biosynthesis via DXP pathway in Desulfomicrobium apsheronum

Class: Isoprenoid biosynthesis. Proteins placed by automatic annotation (unreviewed entries).

Sub-pathway: isopentenyl diphosphate from 1-deoxy-D-xylulose 5-phosphate
Step 1 of 6: 1-deoxy-D-xylulose-5-phosphate reductoisomerase (EC 1.1.1.267). Genes: dxr (SAMN04488082_103140, A0A1I3RFW2)
  2-C-methyl-D-erythritol 4-phosphate + NADP(+) = 1-deoxy-D-xylulose 5-phosphate + NADPH + H(+) [RHEA:13717]
Step 3 of 6: 4-(cytidine 5'-diphospho)-2-C-methyl-D-erythritol kinase (EC 2.7.1.148). Genes: ispE (SAMN04488082_102379, A0A1I3QMM2)
  4-CDP-2-C-methyl-D-erythritol + ATP = 4-CDP-2-C-methyl-D-erythritol 2-phosphate + ADP + H(+) [RHEA:18437]
Step 4 of 6: 2-C-methyl-D-erythritol 2,4-cyclodiphosphate synthase (EC 4.6.1.12); 2-C-methyl-D-erythritol 4-phosphate cytidylyltransferase (EC 2.7.7.60). Genes: ispDF (SAMN04488082_105105, A0A1I3T7A7)
  4-CDP-2-C-methyl-D-erythritol 2-phosphate = 2-C-methyl-D-erythritol 2,4-cyclic diphosphate + CMP [RHEA:23864]
  2-C-methyl-D-erythritol 4-phosphate + CTP + H(+) = 4-CDP-2-C-methyl-D-erythritol + diphosphate [RHEA:13429]
Step 5 of 6: (E)-4-hydroxy-3-methylbut-2-enyl-diphosphate synthase (flavodoxin) (EC 1.17.7.3). Genes: ispG (SAMN04488082_10863, A0A1I3UMY2)
  (2E)-4-hydroxy-3-methylbut-2-enyl diphosphate + oxidized [flavodoxin] + H2O + 2 H(+) = 2-C-methyl-D-erythritol 2,4-cyclic diphosphate + reduced [flavodoxin] [RHEA:43604]
Step 6 of 6: 4-hydroxy-3-methylbut-2-enyl diphosphate reductase (EC 1.17.7.4). Genes: ispH (SAMN04488082_12738, A0A1I3ZW28)
  dimethylallyl diphosphate + 2 oxidized [2Fe-2S]-[ferredoxin] + H2O = (2E)-4-hydroxy-3-methylbut-2-enyl diphosphate + 2 reduced [2Fe-2S]-[ferredoxin] + 2 H(+) [RHEA:24825]
  isopentenyl diphosphate + 2 oxidized [2Fe-2S]-[ferredoxin] + H2O = (2E)-4-hydroxy-3-methylbut-2-enyl diphosphate + 2 reduced [2Fe-2S]-[ferredoxin] + 2 H(+) [RHEA:24488]
